Organism: Oceaniradius stylonematis. Proteins placed by automatic annotation (unreviewed entries).

Sub-pathway: N-formimidoyl-L-glutamate from L-histidine
Step 1 of 3: histidine ammonia-lyase (EC 4.3.1.3). Genes: hutH (DEM25_008525, A0A3A8AD43)
  L-histidine = trans-urocanate + NH4(+) [RHEA:21232]
Step 2 of 3: urocanate hydratase (EC 4.2.1.49). Genes: hutU (DEM25_008530, A0A3A8ACX9)
  4-imidazolone-5-propanoate = trans-urocanate + H2O [RHEA:13101]
Step 3 of 3: imidazolonepropionase (EC 3.5.2.7). Genes: hutI (DEM25_008520, A0A3A8AM90)
  4-imidazolone-5-propanoate + H2O = N-formimidoyl-L-glutamate [RHEA:23660]

Pathway: L-histidine degradation into L-glutamate (amino-acid degradation) in Oceaniradius stylonematis.
